TRNA-queuosine biosynthesis in Methylobacterium mesophilicum SR1.6/6

Class: tRNA modification. Proteins placed by automatic annotation (unreviewed entries).

Member: preQ1 synthase (EC 1.7.1.13). Genes: queF (MMSR116_26150, A0A6B9FQV2)
  7-aminomethyl-7-carbaguanine + 2 NADP(+) = 7-cyano-7-carbaguanine + 2 NADPH + 3 H(+) [RHEA:13409]
Member: tRNA-guanosine(34) preQ1 transglycosylase (EC 2.4.2.29). Genes: tgt (MMSR116_10665, A0A6B9FM86)
  7-aminomethyl-7-carbaguanine + guanosine(34) in tRNA = 7-aminomethyl-7-carbaguanosine(34) in tRNA + guanine [RHEA:24104]
Member: S-adenosylmethionine:tRNA ribosyltransferase-isomerase (EC 2.4.99.17). Genes: queA (MMSR116_10660, A0A6B9FIB9)
  7-aminomethyl-7-carbaguanosine(34) in tRNA + S-adenosyl-L-methionine = epoxyqueuosine(34) in tRNA + adenine + L-methionine + 2 H(+) [RHEA:32155]
